Organism: Tepidibacillus fermentans. Proteins placed by automatic annotation (unreviewed entries).

Sub-pathway: D-glyceraldehyde 3-phosphate and acetaldehyde from 2-deoxy-alpha-D-ribose 1-phosphate
Step 2 of 2: deoxyribose-phosphate aldolase (EC 4.1.2.4). Genes: deoC (EDD72_10361, A0A4R3KJA7)
  2-deoxy-D-ribose 5-phosphate = D-glyceraldehyde 3-phosphate + acetaldehyde [RHEA:12821]

Pathway: 2-deoxy-D-ribose 1-phosphate degradation (carbohydrate degradation) in Tepidibacillus fermentans.
